A KEGG organism pathway
Organism: Streptomyces pactum (Prokaryotes > Bacteria > Actinomycetota > Streptomyces)
Derived from the reference map by orthology, which does not show that the pathway is active here.

Reactions
* Palmitoyl-CoA => Hexadecanoic acid. Palmitoyl-CoA + H2O <=> CoA + Hexadecanoic acid (R01274, EC 3.1.2.20). Catalysed by acyl-CoA thioesterase II: B1H29_23580, B1H29_32140.
* Octadecanoyl-[acyl-carrier protein] => Oleoyl-[acyl-carrier protein]. Octadecanoyl-[acyl-carrier protein] + 2 Reduced ferredoxin + Oxygen + 2 H+ <=> Oleoyl-[acyl-carrier protein] + 2 Oxidized ferredoxin + 2 H2O (R03370, EC 1.14.19.2). Catalysed by acyl-[acyl-carrier protein] desaturase: B1H29_05665.
* Stearoyl-CoA => Oleoyl-CoA. Stearoyl-CoA + 2 Ferrocytochrome b5 + Oxygen + 2 H+ <=> Oleoyl-CoA + 2 Ferricytochrome b5 + 2 H2O (R02222, EC 1.14.19.1). Catalysed by stearoyl-CoA desaturase (Delta-9 desaturase): B1H29_21825.
* Palmitoyl-CoA => Palmitoleoyl-CoA. Palmitoyl-CoA + 2 Ferrocytochrome b5 + Oxygen + 2 H+ <=> Palmitoleoyl-CoA + 2 Ferricytochrome b5 + 2 H2O (R12173, EC 1.14.19.1). Catalysed by stearoyl-CoA desaturase (Delta-9 desaturase): B1H29_21825.

Name of this pathway: Biosynthesis of unsaturated fatty acids - Streptomyces pactum
KEGG pathway spac01040
Class: Metabolism > Lipid metabolism
